AGORA2 Lactobacillus apodemi DSM 16634 JCM 16172: Urea cycle
Organism: Lactobacillus apodemi DSM 16634 JCM 16172
3 reactions and 2 genes.
Reactions are grouped by the subsystem they have in other AGORA2 strains.

reaction | equation | compartment | EC | gene rule | PMID
Acetylornithine deacetylase, reversible | N(2)-acetyl-L-ornithine + H2O <=> Acetate + Ornithine | cytoplasm | 3.5.1.14, 3.5.1.16 | FC32_RS01710 | -
Ornithine Decarboxylase | H+ + Ornithine => CO2 + Putrescine | cytoplasm | 4.1.1.17 | FC32_RS04455 | -
L-Glutamate 5-Semialdehyde Dehydratase (Spontaneous) | L-Glutamate 5-semialdehyde => 1-Pyrroline-5-carboxylate + H2O + H+ | cytoplasm | - | - | -